N-acetylneuraminate degradation in Subdoligranulum variabile DSM 15176

Class: Amino-sugar metabolism. Proteins placed by automatic annotation (unreviewed entries).

Sub-pathway: D-fructose 6-phosphate from N-acetylneuraminate
Step 5 of 5: glucosamine-6-phosphate deaminase (EC 3.5.99.6). Genes: nagB (SUBVAR_05884, D1PNG3)
  alpha-D-glucosamine 6-phosphate + H2O = beta-D-fructose 6-phosphate + NH4(+) [RHEA:12172]
